# Vesicle trafficking > ER export trafficking > protein cargo receptor activities > P24 GPI-anchor protein cargo receptor complex > component p24-beta

Organism: Aegilops tauschii
Source: MapMan bin assignment (PLAZA 5.0)

Genes assigned to this bin (3):
- AET5Gv20895500
- AET7Gv20641400
- AET5Gv20671500

Identifier: 22.1.2.1.1
Parent bin: Vesicle trafficking > ER export trafficking > protein cargo receptor activities > P24 GPI-anchor protein cargo receptor complex
